Organism: Sorghum bicolor. PlantSEED functional roles with their genes and reactions; genes were assigned by protein similarity to curated Arabidopsis enzymes.

Ribulose bisphosphate carboxylase large chain (EC 4.1.1.39)
  genes: Sobic.003G172800, Sobic.005G194400
  O2 + D-Ribulose 1,5-bisphosphate => 2 H+ + 3-Phosphoglycerate + 2-Phosphoglycolate
  H2O + CO2 + D-Ribulose 1,5-bisphosphate <=> 2 H+ + 2 3-Phosphoglycerate
Ribulose bisphosphate carboxylase small chain (EC 4.1.1.39)
  genes: Sobic.005G042000
  O2 + D-Ribulose 1,5-bisphosphate => 2 H+ + 3-Phosphoglycerate + 2-Phosphoglycolate
  H2O + CO2 + D-Ribulose 1,5-bisphosphate <=> 2 H+ + 2 3-Phosphoglycerate
D-glycerate 3-kinase (EC 2.7.1.31), plant type
  genes: Sobic.003G259200, Sobic.009G004100
  ATP + Glycerate <=> ADP + H+ + 3-Phosphoglycerate
Glutamate-glyoxylate aminotransferase (EC 2.6.1.4)
  genes: Sobic.002G006600
  2-Oxoglutarate + Glycine <=> L-Glutamate + Glyoxalate
L-alanine:glyoxylate aminotransferase (EC 2.6.1.44)
  genes: Sobic.001G379000, Sobic.001G488200, Sobic.002G006600, Sobic.007G213700, Sobic.009G172500
  2-Oxoglutarate + Glycine <=> L-Glutamate + Glyoxalate
  L-Alanine + Glyoxalate <=> Pyruvate + Glycine
Glycolate oxidase (EC 1.1.3.15)
  genes: Sobic.001G065600, Sobic.002G036000, Sobic.002G374650, Sobic.002G374700, Sobic.006G220500
  O2 + Glycolate => H2O2 + Glyoxalate
Serine--glyoxylate aminotransferase (EC 2.6.1.45)
  genes: Sobic.007G213700
  Glyoxalate + L-Serine <=> Glycine + Hydroxypyruvate
NADH-dependent hydroxypyruvate reductase (EC 1.1.1.29)
  genes: Sobic.004G001300
  NAD + Glycerate <=> NADH + H+ + Hydroxypyruvate
5,10-methenyltetrahydrofolate to 5-formyltetrahydrofolate hydrolase
  genes: Sobic.001G097100, Sobic.003G373600, Sobic.005G113300, Sobic.008G144800
  H2O + 5-10-Methenyltetrahydrofolate <=> H+ + 5-Formyltetrahydrofolate
Phosphoglycolate phosphatase (EC 3.1.3.18)
  genes: Sobic.001G007000, Sobic.006G130300
  H2O + 2-Phosphoglycolate => Phosphate + Glycolate
Serine hydroxymethyltransferase (EC 2.1.2.1)
  genes: Sobic.001G097100, Sobic.003G373600, Sobic.005G113300, Sobic.008G144800
  H2O + Glycine + 5-10-Methylenetetrahydrofolate <=> L-Serine + Tetrahydrofolate
Aminomethyltransferase (glycine cleavage system T protein) (EC 2.1.2.10)
  genes: Sobic.006G220800
  NAD + Glycine + Tetrahydrofolate <=> NADH + CO2 + NH3 + 5-10-Methylenetetrahydrofolate
Dihydrolipoamide dehydrogenase of glycine cleavage system, L protein (EC 1.8.1.4)
  genes: Sobic.003G152900, Sobic.009G054600
  NAD + Glycine + Tetrahydrofolate <=> NADH + CO2 + NH3 + 5-10-Methylenetetrahydrofolate
Glycine cleavage system H protein
  genes: Sobic.004G055700, Sobic.008G062500
  NAD + Glycine + Tetrahydrofolate <=> NADH + CO2 + NH3 + 5-10-Methylenetetrahydrofolate
Glycine dehydrogenase [decarboxylating] (glycine cleavage system P protein) (EC 1.4.4.2)
  genes: Sobic.008G039900
  NAD + Glycine + Tetrahydrofolate <=> NADH + CO2 + NH3 + 5-10-Methylenetetrahydrofolate

PlantSEED subsystem: Photorespiration (oxidative C2 cycle).
Class: Central Carbon
MetaCyc pathways covered: photorespiration